A KEGG organism pathway
Organism: Wolffia australiana (Eukaryotes > Plants > Monocots > Alismatales)
The steps and any description are KEGG's general ones. This genome's genes are matched to them by orthology.
Only part of this genome's gene assignments is listed here.

Reactions:
L-Glutamate => 4-Aminobutanoate. L-Glutamate <=> 4-Aminobutanoate + CO2 (R00261, EC 4.1.1.15). Catalysed by glutamate decarboxylase: LOC144713991 (144713991).
L-Glutamate <=> Ammonia + 2-Oxoglutarate. L-Glutamate + NAD+ + H2O <=> 2-Oxoglutarate + Ammonia + NADH + H+ (R00243, EC 1.4.1.3). Catalysed by glutamate dehydrogenase (NAD(P)+): LOC144711795 (144711795).
L-Glutamate <=> Ammonia + 2-Oxoglutarate. L-Glutamate + NADP+ + H2O <=> 2-Oxoglutarate + Ammonia + NADPH + H+ (R00248, EC 1.4.1.3). Catalysed by glutamate dehydrogenase (NAD(P)+): LOC144711795.
L-Alanine => Pyruvate. L-Alanine + Glyoxylate <=> Pyruvate + Glycine (R00369, EC 2.6.1.44). Catalysed by alanine-glyoxylate transaminase / serine-glyoxylate transaminase / serine-pyruvate transaminase: AGT (144711727).
L-Aspartate <=> Oxaloacetate. L-Aspartate + 2-Oxoglutarate <=> Oxaloacetate + L-Glutamate (R00355, EC 2.6.1.1). Catalysed by aspartate aminotransferase, mitochondrial: ASP1 (144702997).
L-Aspartate <=> L-Asparagine. ATP + L-Aspartate + L-Glutamine + H2O <=> AMP + Diphosphate + L-Asparagine + L-Glutamate (R00578, EC 6.3.5.4). Catalysed by asparagine synthase (glutamine-hydrolysing): LOC144701775 (144701775), LOC144706192 (144706192), LOC144706226 (144706226).
L-Aspartate => N6-(1,2-Dicarboxyethyl)-AMP. GTP + IMP + L-Aspartate <=> GDP + Orthophosphate + N6-(1,2-Dicarboxyethyl)-AMP (R01135, EC 6.3.4.4). Catalysed by adenylosuccinate synthase: ADSS (144707347).
L-Aspartate => N-(L-Arginino)succinate. ATP + L-Citrulline + L-Aspartate <=> AMP + Diphosphate + N-(L-Arginino)succinate (R01954, EC 6.3.4.5). Catalysed by argininosuccinate synthase: LOC144716250 (144716250).

This pathway is Alanine, aspartate and glutamate metabolism - Wolffia australiana.
KEGG pathway wau00250
Class: Metabolism > Amino acid metabolism
